One subsystem of phaeogem Laminaria digitata MALE, a genome-scale metabolic model of Laminaria digitata: 5 reactions and 54 genes.

- decanoate + ATP + coenzyme A -> decanoyl-CoA + AMP + diphosphate in the cytosol. fatty-acid--CoA ligase (decanoate), peroxisomal, encoded by (L_digitata_M_contig101987_2_1 and L_digitata_M_contig152430_1_1 and L_digitata_M_contig128606_1_1) or (L_digitata_M_contig2408_2_1 and L_digitata_M_contig110710_1_1 and L_digitata_M_contig147622_1_1 and L_digitata_M_contig18116_1_2 and L_digitata_M_contig150521_1_1) or (L_digitata_M_contig56730_1_1) or (L_digitata_M_contig681_6_4) or (L_digitata_M_contig7619_2_1) or (L_digitata_M_contig16303_2_1 and L_digitata_M_contig149456_1_1) or (L_digitata_M_contig51484_1_1 and L_digitata_M_contig26311_2_1) or (L_digitata_M_contig101204_1_1) or (L_digitata_M_contig81108_1_1) or (L_digitata_M_contig5165_4_2).
- H+ + decanoyl-CoA + an oxidized electron-transfer flavoprotein -> (2E)-dec-2-enoyl-CoA + a reduced electron-transfer flavoprotein in the cytosol. decanoyl-CoA dehydrogenase, encoded by (L_digitata_M_contig107959_1_1) or (L_digitata_M_contig149074_1_1) or (L_digitata_M_contig110191_1_1) or (L_digitata_M_contig116556_1_1).
- (2E)-dec-2-enoyl-CoA + H2O -> (S)-3-hydroxydecanoyl-CoA in the cytosol. (S)-Hydroxydecanoyl-CoA hydro-lyase, encoded by (L_digitata_M_contig122854_1_1) or (L_digitata_M_contig131191_1_1) or (L_digitata_M_contig110448_1_1) or (L_digitata_M_contig93159_1_1 and L_digitata_M_contig137155_1_1) or (L_digitata_M_contig99534_1_1) or (L_digitata_M_contig111310_2_1 and L_digitata_M_contig45298_2_1 and L_digitata_M_contig145626_1_1) or (L_digitata_M_contig142936_1_1 and L_digitata_M_contig68402_1_1 and L_digitata_M_contig141759_1_1) or (L_digitata_M_contig58775_2_1) or (L_digitata_M_contig100502_1_1) or (L_digitata_M_contig41699_2_1 and L_digitata_M_contig106400_2_1) or (L_digitata_M_contig72731_2_1 and L_digitata_M_contig148759_1_1 and L_digitata_M_contig85503_1_1).
- (S)-3-hydroxydecanoyl-CoA + NAD+ -> 3-oxodecanoyl-CoA + NADH + H+ in the cytosol. (S)-Hydroxydecanoyl-CoA:NAD+ oxidoreductase, encoded by (L_digitata_M_contig122854_1_1) or (L_digitata_M_contig110448_1_1) or (L_digitata_M_contig131191_1_1) or (L_digitata_M_contig2174_1_1) or (L_digitata_M_contig33861_1_1) or (L_digitata_M_contig142025_1_1) or (L_digitata_M_contig81501_1_1) or (L_digitata_M_contig99534_1_1) or (L_digitata_M_contig111310_2_1 and L_digitata_M_contig45298_2_1 and L_digitata_M_contig145626_1_1).
- 3-oxodecanoyl-CoA + coenzyme A -> octanoyl-CoA + acetyl-CoA in the cytosol. Octanoyl-CoA:acetyl-CoA C-acyltransferase, encoded by (L_digitata_M_contig122854_1_1) or (L_digitata_M_contig20844_1_1) or (L_digitata_M_contig30249_1_1 and L_digitata_M_contig101100_1_1 and L_digitata_M_contig48603_1_1) or (L_digitata_M_contig115545_1_1 and L_digitata_M_contig137353_1_1) or (L_digitata_M_contig144441_1_1 and L_digitata_M_contig144417_1_1 and L_digitata_M_contig48041_1_1).

Genes: L_digitata_M_contig122854_1_1, L_digitata_M_contig110448_1_1, L_digitata_M_contig131191_1_1, L_digitata_M_contig2174_1_1, L_digitata_M_contig33861_1_1, L_digitata_M_contig142025_1_1, L_digitata_M_contig81501_1_1, L_digitata_M_contig99534_1_1, L_digitata_M_contig111310_2_1, L_digitata_M_contig45298_2_1, L_digitata_M_contig145626_1_1, L_digitata_M_contig101987_2_1, L_digitata_M_contig152430_1_1, L_digitata_M_contig128606_1_1, L_digitata_M_contig2408_2_1, L_digitata_M_contig110710_1_1, L_digitata_M_contig147622_1_1, L_digitata_M_contig18116_1_2, L_digitata_M_contig150521_1_1, L_digitata_M_contig56730_1_1, L_digitata_M_contig681_6_4, L_digitata_M_contig7619_2_1, L_digitata_M_contig16303_2_1, L_digitata_M_contig149456_1_1, L_digitata_M_contig51484_1_1, L_digitata_M_contig26311_2_1, L_digitata_M_contig101204_1_1, L_digitata_M_contig81108_1_1, L_digitata_M_contig5165_4_2, L_digitata_M_contig107959_1_1, L_digitata_M_contig149074_1_1, L_digitata_M_contig110191_1_1, L_digitata_M_contig116556_1_1, L_digitata_M_contig93159_1_1, L_digitata_M_contig137155_1_1, L_digitata_M_contig142936_1_1, L_digitata_M_contig68402_1_1, L_digitata_M_contig141759_1_1, L_digitata_M_contig58775_2_1, L_digitata_M_contig100502_1_1, L_digitata_M_contig41699_2_1, L_digitata_M_contig106400_2_1, L_digitata_M_contig72731_2_1, L_digitata_M_contig148759_1_1, L_digitata_M_contig85503_1_1, L_digitata_M_contig20844_1_1, L_digitata_M_contig30249_1_1, L_digitata_M_contig101100_1_1, L_digitata_M_contig48603_1_1, L_digitata_M_contig115545_1_1, L_digitata_M_contig137353_1_1, L_digitata_M_contig144441_1_1, L_digitata_M_contig144417_1_1, L_digitata_M_contig48041_1_1

Subsystem: fatty acid salvage